Ovarian steroidogenesis - Vicugna pacos (alpaca)
KEGG pathway vpc04913
Organism: Vicugna pacos (alpaca) (Eukaryotes > Animals > Mammals > Artiodactyla)
Genes are placed on KEGG's reference pathway by orthology. The organism may not use every step.
Class: Organismal Systems > Endocrine system

Interactions and regulation (reference wiring, genes placed by orthology):
Key: -> activation, -| inhibition, => induced expression, =| repressed expression, --- binding, -+- dissociation, ..> indirect effect, -/- lost interaction, ... state change.
CGA/LHB -> LHCGR
LHCGR -> GNAS/102533381 [GNAS]
GNAS/102533381 [GNAS] -> ADCY1 group (ADCY1, ADCY2, ADCY3, ADCY4, ADCY5, ADCY6, ADCY7, ADCY8, ADCY9); PLA2G4E group (PLA2G4E, PLA2G4F, PLA2G4B, PLA2G4D, PLA2G4A)
ADCY1 group -> 3',5'-Cyclic AMP
3',5'-Cyclic AMP -> PRKACB/PRKACA; PLA2G4E group; 102545132 [ACOT1_2_4]
PRKACB/PRKACA => STAR; CYP17A1; 102528409 [HSD3B] (indirect effect)
INS -> INSR
IGF1 -> IGF1R
CGA/FSHB -> FSHR
FSHR -> GNAS/102533381 [GNAS]
PRKACB/PRKACA => 102526537 [CYP19A]; HSD17B2 group (HSD17B2, 102531609 [AKR1C3], 102541232 [AKR1C3], 102541486 [AKR1C3]); HSD17B1/HSD17B7 (indirect effect)

Genes:
HSD17B1 (102537610): LOW QUALITY PROTEIN: estradiol 17-beta-dehydrogenase 1 [K00044; EC 1.1.1.62]
102528409: 3 beta-hydroxysteroid dehydrogenase/Delta 5-->4-isomerase-like [K00070; EC 1.1.1.145, 5.3.3.1]
ALOX5 (102544906): arachidonate 5-lipoxygenase isoform X2 [K00461; EC 1.13.11.34]
CYP11A1 (102526586): cholesterol side-chain cleavage enzyme, mitochondrial isoform X1 [K00498; EC 1.14.15.6]
CYP17A1 (102528385): steroid 17-alpha-hydroxylase/17,20 lyase isoform X1 [K00512; EC 1.14.14.19, 1.14.14.32]
102545132: acyl-coenzyme A thioesterase 1 [K01068; EC 3.1.2.2]
102531609: dihydrodiol dehydrogenase 3-like [K04119; EC 1.1.1.51, 1.1.1.188, 1.1.1.213, 1.1.1.357]
102541232: aldo-keto reductase family 1 member C15-like isoform X1 [K04119; EC 1.1.1.51, 1.1.1.188, 1.1.1.213, 1.1.1.357]
102541486: prostaglandin F synthase 1-like [K04119; EC 1.1.1.51, 1.1.1.188, 1.1.1.213, 1.1.1.357]
FSHR (102536117): follicle-stimulating hormone receptor isoform X1 [K04247]
LHCGR (102540092): lutropin-choriogonadotropic hormone receptor [K04248]
PRKACB (102528179): cAMP-dependent protein kinase catalytic subunit beta isoform X1 [K04345; EC 2.7.11.11]
PRKACA (102534902): cAMP-dependent protein kinase catalytic subunit alpha [K04345; EC 2.7.11.11]
INS (116285510): insulin [K04526]
INSR (102544508): insulin receptor isoform X3 [K04527; EC 2.7.10.1]
GNAS (102528916): LOW QUALITY PROTEIN: neuroendocrine secretory protein 55 [K04632]
102533381: LOW QUALITY PROTEIN: guanine nucleotide-binding protein G(s) subunit alpha isoforms XLas [K04632]
IGF1R (102535933): insulin-like growth factor 1 receptor [K05087; EC 2.7.10.1]
FSHB (102530834): follitropin subunit beta [K05250]
IGF1 (102527219): insulin-like growth factor I isoform X1 [K05459]
BMP15 (102527371): bone morphogenetic protein 15 [K05498]
CYP1A1 (102530468): cytochrome P450 1A1 [K07408; EC 1.14.14.1]
CYP1B1 (102527799): cytochrome P450 1B1 [K07410; EC 1.14.14.1]
102524867: cytochrome P450 2J2-like [K07418; EC 1.14.14.1, 1.14.14.73, 1.14.14.74, 1.14.14.75]
102535306: cytochrome P450 2J2-like [K07418; EC 1.14.14.1, 1.14.14.73, 1.14.14.74, 1.14.14.75]
102535561: cytochrome P450 2J2-like [K07418; EC 1.14.14.1, 1.14.14.73, 1.14.14.74, 1.14.14.75]
102535809: cytochrome P450 2J2-like isoform X1 [K07418; EC 1.14.14.1, 1.14.14.73, 1.14.14.74, 1.14.14.75]
102536059: cytochrome P450 2J2-like [K07418; EC 1.14.14.1, 1.14.14.73, 1.14.14.74, 1.14.14.75]
102536560: cytochrome P450 2J2-like [K07418; EC 1.14.14.1, 1.14.14.73, 1.14.14.74, 1.14.14.75]
102543101: cytochrome P450 2J2-like isoform X1 [K07418; EC 1.14.14.1, 1.14.14.73, 1.14.14.74, 1.14.14.75]
102543350: cytochrome P450 2J2-like isoform X1 [K07418; EC 1.14.14.1, 1.14.14.73, 1.14.14.74, 1.14.14.75]
102526537: aromatase [K07434; EC 1.14.14.14]
ADCY1 (102538400): LOW QUALITY PROTEIN: adenylate cyclase type 1 [K08041; EC 4.6.1.1]
ADCY2 (102539698): adenylate cyclase type 2 isoform X1 [K08042; EC 4.6.1.1]
ADCY3 (102536207): adenylate cyclase type 3 isoform X5 [K08043; EC 4.6.1.1]
ADCY4 (102544207): adenylate cyclase type 4 [K08044; EC 4.6.1.1]
ADCY5 (102534219): adenylate cyclase type 5 [K08045; EC 4.6.1.1]
ADCY6 (102532587): adenylate cyclase type 6 isoform X1 [K08046; EC 4.6.1.1]
ADCY7 (102529498): adenylate cyclase type 7 isoform X2 [K08047; EC 4.6.1.1]
ADCY8 (102543885): adenylate cyclase type 8 isoform X1 [K08048; EC 4.6.1.1]
ADCY9 (102535401): adenylate cyclase type 9 [K08049; EC 4.6.1.1]
LHB (102542235): lutropin subunit beta [K08521]
CGA (102541684): glycoprotein hormones alpha chain [K08522]
PTGS2 (102536038): prostaglandin G/H synthase 2 [K11987; EC 1.14.99.1]
LDLR (102533667): low-density lipoprotein receptor isoform X1 [K12473]
HSD17B2 (102541386): estradiol 17-beta-dehydrogenase 2 isoform X1 [K13368; EC 1.1.1.62, 1.1.1.239]
HSD17B7 (102531229): 3-keto-steroid reductase [K13373; EC 1.1.1.62, 1.1.1.270]
SCARB1 (102540647): scavenger receptor class B member 1 isoform X1 [K13885]
PLA2G4E (102529727): LOW QUALITY PROTEIN: cytosolic phospholipase A2 epsilon [K16342; EC 3.1.1.4]
PLA2G4F (102529998): cytosolic phospholipase A2 zeta isoform X1 [K16342; EC 3.1.1.4]
PLA2G4B (102533803): cytosolic phospholipase A2 beta isoform X1 [K16342; EC 3.1.1.4]
PLA2G4D (102534320): cytosolic phospholipase A2 delta isoform X1 [K16342; EC 3.1.1.4]
PLA2G4A (102535790): cytosolic phospholipase A2 [K16342; EC 3.1.1.4]
BMP6 (102544825): bone morphogenetic protein 6 [K16620]
STAR (102533547): steroidogenic acute regulatory protein, mitochondrial [K16931]
